Membrane bioenergetics in Truepera radiovictrix DSM 17093
Subsystem of EMBL GEMs Truepera radiovictrix DSM 17093, a genome-scale metabolic model of Truepera radiovictrix DSM 17093. It holds 3 reactions and 1 gene.
The model file names no subsystems; reactions are grouped by the subsystem or pathway that their identifiers have in BiGG, VMH, KEGG or MetaCyc, so a group may be only a fragment of its pathway.

1. FMN reductase  NADPH dependent (FMNRy)
   FMN + H+ + NADPH -> NADP+ + Flavin mononucleotide reduced  (cytosol)

2. NADH dehydrogenase  Menaquinone 7  no proton (NADH4)
   H+ + NADH + Menaquinone 7 -> NAD+ + Menaquinol 7  (cytosol)
   Genes: WP_013179220.1

3. Nitrate reductase (NTR3B)
   2 H+ [cytosol] + Nitrate [cytosol] + Menaquinol 7 [cytosol] -> H2O [cytosol] + Nitrite [cytosol] + 2 H+ [extracellular space] + Menaquinone 7 [cytosol]